Protein homeostasis > ubiquitin-proteasome system > ubiquitin-fold protein conjugation > ubiquitin conjugation (ubiquitylation) > ubiquitin-ligase E3 activities > RING-domain E3 ligase activities > E3 ubiquitin ligase (SNIPER)
Carica papaya, MapMan bin assignment (PLAZA 5.0)

Identifier: 19.2.2.1.4.3.9
Parent bin: Protein homeostasis > ubiquitin-proteasome system > ubiquitin-fold protein conjugation > ubiquitin conjugation (ubiquitylation) > ubiquitin-ligase E3 activities > RING-domain E3 ligase activities

Genes assigned to this bin (1):
- Cpa.g.sc128.37
